One subsystem of EMBL GEMs Lentzea kentuckyensis NRRL B 24416, a genome-scale metabolic model of Lentzea kentuckyensis NRRL B 24416: 4 reactions and 4 genes.
The model file names no subsystems; reactions are grouped by the subsystem or pathway that their identifiers have in BiGG, VMH, KEGG or MetaCyc, so a group may be only a fragment of its pathway.

1. D Fructose 1 phosphate D glyceraldehyde 3 phosphate lyase, EC 4.1.2.13
   D-Fructose 1-phosphate <=> Dihydroxyacetone phosphate + D-Glyceraldehyde  (cytosol)

2. Mannose 1 phosphate guanylyltransferase, EC 2.7.7.13
   GTP + H+ + D-Mannose 1-phosphate => GDP-D-mannose + Diphosphate  (cytosol)
   Genes: WP_086660859.1

3. L-rhamnose transport via proton symport
   H+ [extracellular space] + L-Rhamnose [extracellular space] => H+ [cytosol] + L-Rhamnose [cytosol]

4. D sorbitol dehydrogenase  D fructose producing, EC 1.1.1.15
   NAD+ + D-Sorbitol => D-Fructose + H+ + NADH  (cytosol)
   Genes: WP_086661176.1 or WP_086663537.1 or WP_086665425.1

Genes: WP_086660859.1, WP_086661176.1, WP_086663537.1, WP_086665425.1

Subsystem: Fructose and mannose metabolism